Organism: Acerihabitans arboris. Proteins placed by automatic annotation (unreviewed entries).

Sub-pathway: UDP-N-acetyl-alpha-D-glucosamine from N-acetyl-alpha-D-glucosamine 1-phosphate
Step 1 of 1: UDP-N-acetylglucosamine diphosphorylase (EC 2.7.7.23); glucosamine-1-phosphate N-acetyltransferase (EC 2.3.1.157). Genes: glmU (GRH90_22990, A0A845SRP1)
  N-acetyl-alpha-D-glucosamine 1-phosphate + UTP + H(+) = UDP-N-acetyl-alpha-D-glucosamine + diphosphate [RHEA:13509]
  alpha-D-glucosamine 1-phosphate + acetyl-CoA = N-acetyl-alpha-D-glucosamine 1-phosphate + CoA + H(+) [RHEA:13725]

Pathway: UDP-N-acetyl-alpha-D-glucosamine biosynthesis (nucleotide-sugar biosynthesis) in Acerihabitans arboris.
